Clusters of the STRING functional association network
Organism: Caenorhabditis elegans

Deoxyribonuclease II, and BAR domain of APPL family: nuc-1, cps-6, crn-7, crn-6, cnt-1, wah-1
Mixed, incl. Cell-cell fusogen EFF/AFF, and Neuronal signal transduction: C26D10.7, cwp-2, cwp-3, cwp-5, cwp-4
Mixed, incl. Immunoglobulin I-set, and Cadherin-like superfamily: casy-1, unc-5, ptp-3, catp-8, syg-2, rig-6, madd-2, apl-1, nab-1, efn-2, rig-3, smp-2, mig-21, ncam-1, cdh-5, unc-115, mig-10, efn-3, sad-1, fmi-1, cdh-8, cdh-4, lhfp-4, eva-1, syd-1, nas-39, igcm-1, slt-1, unc-6, wrk-1, efn-4, cdh-9, syg-1, plx-2, rig-1, vab-1, cdh-1, unc-40, oig-8, ttn-1, fmil-1, vab-2, rig-4, unc-34, smp-1, lad-2, plx-1, oig-5, bam-2, mab-20, Y73E7A.3, sax-3
Mixed, incl. Dorsal/ventral axon guidance, and Sema domain: unc-5, ptp-3, catp-8, rig-6, madd-2, apl-1, efn-2, rig-3, smp-2, mig-21, ncam-1, unc-115, mig-10, efn-3, cdh-4, eva-1, nas-39, slt-1, unc-6, wrk-1, efn-4, plx-2, rig-1, vab-1, unc-40, ttn-1, vab-2, rig-4, unc-34, smp-1, lad-2, plx-1, oig-5, mab-20, Y73E7A.3, sax-3
Mixed, incl. Sema domain, and Ephrin receptor signaling pathway: unc-5, madd-2, efn-2, smp-2, unc-115, mig-10, efn-3, eva-1, slt-1, unc-6, efn-4, plx-2, vab-1, unc-40, vab-2, unc-34, smp-1, plx-1, mab-20, sax-3
Axon choice point recognition, and Sensory neuron axon guidance: unc-5, madd-2, eva-1, slt-1, unc-6, unc-40, sax-3
Sema domain, and Ephrin receptor signaling pathway: efn-2, smp-2, efn-3, efn-4, plx-2, vab-1, vab-2, smp-1, plx-1, mab-20
Sema domain: smp-2, plx-2, smp-1, plx-1, mab-20
Ephrin receptor signaling pathway: efn-2, efn-3, efn-4, vab-1, vab-2
Immunoglobulin I-set, and UAA transporter family: rig-6, apl-1, rig-3, ncam-1, nas-39, wrk-1, rig-1, ttn-1, rig-4, lad-2, oig-5, Y73E7A.3
Cell adhesion mediator activity, and Immunoglobulin I-set domain: rig-6, apl-1, rig-3, ncam-1, rig-1, oig-5
Cadherin-like superfamily, and CD80-like, immunoglobulin C2-set: casy-1, syg-2, nab-1, cdh-5, sad-1, fmi-1, cdh-8, lhfp-4, syd-1, igcm-1, cdh-9, syg-1, cdh-1, oig-8, fmil-1, bam-2
Cadherin conserved site, and Sensory perception of sound: cdh-5, fmi-1, cdh-8, lhfp-4, cdh-9, cdh-1, fmil-1
A domain family that is part of the cupin metalloenzyme superfamily., and Histone H3-K9 methylation: jmjd-5, jmjd-3.3, set-6, set-9, jmjd-3.2, jmjd-1.1, set-15, jmjd-4, jhdm-1, jmjd-2
CD80-like, immunoglobulin C2-set, and Roundabout binding: syg-2, nab-1, sad-1, syd-1, igcm-1, syg-1
A domain family that is part of the cupin metalloenzyme superfamily.: jmjd-5, jmjd-3.3, jmjd-3.2, jmjd-1.1, jmjd-4
Mixed, incl. Regulation of dendrite extension, and Positive regulation of exit from mitosis: sax-7, unc-86, mec-3, kpc-1, egl-44, pag-3, F49H12.4, gfi-1, lect-2, egl-46, hpo-30, dma-1, mnr-1
Positive regulation of exit from mitosis, and Negative regulation of DNA binding: unc-86, mec-3, egl-44, F49H12.4, egl-46
Regulation of dendrite extension: sax-7, lect-2, hpo-30, dma-1, mnr-1
Mixed, incl. Basigin-like, and GPCR, family 2, secretin-like: lat-2, lat-1, lron-3, C14B4.2, zig-3, C34F6.10, rig-5, lron-4, F07A5.4, mth-1, zig-2, kcc-3, egg-6, zig-1, dpr-1, ten-1, igcm-2, zig-10, ztf-6, zig-9, zig-8, lron-12, seb-2
Mixed, incl. GPCR, family 2, secretin-like, and BspA type Leucine rich repeat region: lat-2, lat-1, lron-3, C14B4.2, C34F6.10, lron-4, F07A5.4, mth-1, egg-6, ten-1, igcm-2, lron-12, seb-2
GPCR, family 2, secretin-like, and Post-embryonic animal organ morphogenesis: lat-2, lat-1, mth-1, ten-1, igcm-2, seb-2
Mixed, incl. Basigin-like, and Immunoglobulin V-set domain: rig-5, zig-2, zig-1, dpr-1, zig-10, zig-9, zig-8
Mixed, incl. Interleukin-1 receptor family, and SHC1 events in ERBB2 signaling: igeg-1, ptp-4, igcm-3, igdb-1, zig-11
Histone H3-K36 demethylation, and Histone H3-K9 methylation: set-6, set-9, set-15, jhdm-1, jmjd-2
Mixed, incl. Basement membrane, and Heparan sulfate/heparin (HS-GAG) metabolism: hse-5, bgnt-1.4, rpy-1, ddr-1, hst-2, cle-1, mig-6, lon-2, slrp-1, nstp-1, lam-2, let-2, hst-1, ddr-2, mig-18, rib-1, F14D12.1, col-99, hst-3.1, agr-1, hst-3.2, pat-2, nid-1, ina-1, fbl-1, mig-17, sdn-1, gpn-1, kal-1, emb-9, epi-1, bgnt-1.5, lge-1, pst-1, mig-22, sqv-3, T11F9.12, dgn-1, lrp-2, lam-3, sqv-5, VC5.2, lam-1, sqv-2, tpst-1, hst-6, sqv-6, Y5H2B.1, unc-52, pat-3, sqv-8, ZK792.1
Basement membrane, and Heparan sulfate/heparin (HS-GAG) metabolism: hse-5, ddr-1, hst-2, cle-1, mig-6, lon-2, nstp-1, lam-2, let-2, hst-1, ddr-2, mig-18, rib-1, col-99, hst-3.1, hst-3.2, pat-2, nid-1, ina-1, fbl-1, mig-17, sdn-1, gpn-1, kal-1, emb-9, epi-1, pst-1, mig-22, sqv-3, T11F9.12, dgn-1, lam-3, sqv-5, VC5.2, lam-1, sqv-2, tpst-1, hst-6, sqv-6, Y5H2B.1, unc-52, pat-3, sqv-8, ZK792.1
Basement membrane, and Integrin alpha-2: ddr-1, cle-1, mig-6, nstp-1, lam-2, let-2, ddr-2, mig-18, col-99, pat-2, nid-1, ina-1, fbl-1, mig-17, emb-9, epi-1, dgn-1, lam-3, VC5.2, lam-1, Y5H2B.1, unc-52, pat-3
Basement membrane, and Integrin alpha-2: cle-1, mig-6, lam-2, let-2, mig-18, pat-2, nid-1, ina-1, fbl-1, mig-17, emb-9, epi-1, dgn-1, lam-3, VC5.2, lam-1, unc-52, pat-3
ECM-receptor interaction, and Integrin alpha-2: lam-2, let-2, pat-2, ina-1, emb-9, epi-1, dgn-1, lam-3, lam-1, unc-52, pat-3
Integrin complex, and Collagen network: let-2, pat-2, ina-1, emb-9, unc-52, pat-3
Laminin, N-terminal: lam-2, epi-1, dgn-1, lam-3, lam-1
Collagen receptor activity, and UDP-xylose transmembrane transport: ddr-1, nstp-1, ddr-2, col-99, Y5H2B.1
HS-GAG biosynthesis, and Glycosaminoglycan biosynthesis - chondroitin sulfate / dermatan sulfate: hse-5, hst-2, lon-2, hst-1, rib-1, hst-3.1, hst-3.2, sdn-1, gpn-1, kal-1, pst-1, mig-22, sqv-3, T11F9.12, sqv-5, sqv-2, tpst-1, hst-6, sqv-6, sqv-8
HS-GAG biosynthesis: hse-5, hst-2, lon-2, hst-1, rib-1, hst-3.1, hst-3.2, sdn-1, gpn-1, kal-1, T11F9.12, hst-6
HS-GAG biosynthesis: hst-2, lon-2, hst-3.2, sdn-1, gpn-1, hst-6
Glycosaminoglycan biosynthesis - chondroitin sulfate / dermatan sulfate: mig-22, sqv-3, sqv-5, sqv-2, sqv-6, sqv-8
Mixed, incl. Laminin complex, and Lipoprotein particle binding: rpy-1, slrp-1, F14D12.1, agr-1, lrp-2
SET domain superfamily: set-10, set-11, dot-1.2, set-13, set-14, set-17, set-18, set-19, set-20, set-21, set-22, abt-4, set-23, set-24, set-27
Mixed, incl. Peptidase M10A, catalytic domain, and Alpha-2-macroglobulin: B0034.1, nhr-67, egl-26, eff-1, ceh-2, C28F5.4, zmp-3, zmp-1, F13D2.1, him-4, gon-1, pepm-1, zmp-2, zmp-5, timp-1, cri-2, chil-14, spi-1, egl-43, dhs-31, srh-142, zmp-6, Y50D7A.13, Y51H4A.24, ZC247.1, ZC247.2, lin-11, cdh-3, tep-1, vab-23
